Mitochondrial gene expression
Mus musculus pathway, WikiPathways WP391
This pathway was inferred from Homo sapiens pathway WP391.gpml (WP391_r139885) with a 100.0% conversion rate.
Classified as: mitochondrial transcription pathway

Numerous nuclear-encoded genes co-ordinate the expression of genes encoded on the mitochondrial genome.

Steps of the pathway (the order is not curated; it follows the arrows of the diagram):
1. Pprc1 leads to Nrf1
2. cAMP leads to PKA
3. PKA leads to Creb1
4. Creb1 leads to Ppargc1a
5. Ppargc1a leads to Nrf1
6. Ppargc1a leads to Gabpa
7. Ppargc1a leads to Gabpb1
8. Ppargc1a leads to Esrra
9. Ppargc1b leads to Nrf1
10. Tfb1m -- Tfam
11. Tfam -- Tfb2m
12. Tfam -- Polrmt
13. Ca²⁺ leads to Camk4
14. Ca²⁺ leads to Ppp3ca
15. Camk4 leads to Creb1
16. Ppp3ca leads to Ppargc1a
17. Myef2 leads to Ppargc1a

Also drawn, without a connecting line: Hcfc1; Mterf3; Sp1; cGMP

Gene products (19): Tfam, Hcfc1, Tfb1m, Tfb2m, Pprc1, Mterf3, Mterf1b, Gabpa, Polrmt, Esrra, Nrf1, Gabpb1, Sp1, Ppargc1a, Ppargc1b, Myef2, Camk4, Creb1, Ppp3ca

Small molecules: cGMP (PubChem-compound 24316), cAMP (HMDB0000058), Ca²⁺ (PubChem-compound 271)

References:
- Scarpulla RC (2008) Transcriptional paradigms in mammalian mitochondrial biogenesis and function. Physiol Rev. PMID 18391175